Fatty acid activation in Duganella zoogloeoides ATCC 25935
Subsystem of EMBL GEMs Duganella zoogloeoides ATCC 25935, a genome-scale metabolic model of Duganella zoogloeoides ATCC 25935. It holds 3 reactions and 1 gene.
The model file names no subsystems; reactions are grouped by the subsystem or pathway that their identifiers have in BiGG, VMH, KEGG or MetaCyc, so a group may be only a fragment of its pathway.

1. Fatty acid  CoA ligase  hexadecanoate, EC 6.2.1.3
   ATP + CoA + Hexadecanoate (n-C16:0) -> AMP + Palmitoyl-CoA (n-C16:0CoA) + Diphosphate  (cytosol)
   Genes: F460_RS0114570

2. Fatty acid  CoA ligase  hexadecenoate
   ATP + CoA + Hexadecenoate (n-C16:1) -> AMP + Hexadecenoyl-CoA (n-C16:1CoA) + Diphosphate  (cytosol)
   Genes: F460_RS0114570

3. Fatty acid  CoA ligase  octadecenoate
   ATP + CoA + Octadecenoate (n-C18:1) -> AMP + Octadecenoyl-CoA (n-C18:1CoA) + Diphosphate  (cytosol)
   Genes: F460_RS0114570